Organism: Aspergillus campestris IBT 28561. Proteins placed by automatic annotation (unreviewed entries).

Sub-pathway: 5-amino-1-(5-phospho-D-ribosyl)imidazole from N(2)-formyl-N(1)-(5-phospho-D-ribosyl)glycinamide
Step 1 of 2: phosphoribosylformylglycinamidine synthase (EC 6.3.5.3). Genes: P168DRAFT_290930 (A0A2I1D1Q4)
  N(2)-formyl-N(1)-(5-phospho-beta-D-ribosyl)glycinamide + L-glutamine + ATP + H2O = 2-formamido-N(1)-(5-O-phospho-beta-D-ribosyl)acetamidine + L-glutamate + ADP + phosphate + H(+) [RHEA:17129]
Step 2 of 2: phosphoribosylformylglycinamidine cyclo-ligase (EC 6.3.3.1); phosphoribosylamine--glycine ligase (EC 6.3.4.13). Genes: P168DRAFT_288751 (A0A2I1DAG2)
  2-formamido-N(1)-(5-O-phospho-beta-D-ribosyl)acetamidine + ATP = 5-amino-1-(5-phospho-beta-D-ribosyl)imidazole + ADP + phosphate + H(+) [RHEA:23032]
  5-phospho-beta-D-ribosylamine + glycine + ATP = N(1)-(5-phospho-beta-D-ribosyl)glycinamide + ADP + phosphate + H(+) [RHEA:17453]

Sub-pathway: 5-amino-1-(5-phospho-D-ribosyl)imidazole-4-carboxylate from 5-amino-1-(5-phospho-D-ribosyl)imidazole (carboxylase route)
Step 1 of 1: phosphoribosylaminoimidazole carboxylase (EC 4.1.1.21). Genes: P168DRAFT_248431 (A0A2I1DBP6)
  5-amino-1-(5-phospho-D-ribosyl)imidazole-4-carboxylate + H(+) = 5-amino-1-(5-phospho-beta-D-ribosyl)imidazole + CO2 [RHEA:10792]

Sub-pathway: 5-amino-1-(5-phospho-D-ribosyl)imidazole-4-carboxamide from 5-amino-1-(5-phospho-D-ribosyl)imidazole-4-carboxylate
Step 2 of 2: adenylosuccinate lyase (EC 4.3.2.2). Genes: P168DRAFT_306566 (A0A2I1CUU2)
  N(6)-(1,2-dicarboxyethyl)-AMP = fumarate + AMP [RHEA:16853]
  (2S)-2-[5-amino-1-(5-phospho-beta-D-ribosyl)imidazole-4-carboxamido]succinate = 5-amino-1-(5-phospho-beta-D-ribosyl)imidazole-4-carboxamide + fumarate [RHEA:23920]

Sub-pathway: IMP from 5-formamido-1-(5-phospho-D-ribosyl)imidazole-4-carboxamide
Step 1 of 1: IMP cyclohydrolase (EC 3.5.4.10); phosphoribosylaminoimidazolecarboxamide formyltransferase (EC 2.1.2.3). Genes: P168DRAFT_292235 (A0A2I1CWY6)
  IMP + H2O = 5-formamido-1-(5-phospho-D-ribosyl)imidazole-4-carboxamide [RHEA:18445]
  (6R)-10-formyltetrahydrofolate + 5-amino-1-(5-phospho-beta-D-ribosyl)imidazole-4-carboxamide = 5-formamido-1-(5-phospho-D-ribosyl)imidazole-4-carboxamide + (6S)-5,6,7,8-tetrahydrofolate [RHEA:22192]

Sub-pathway: N(1)-(5-phospho-D-ribosyl)glycinamide from 5-phospho-alpha-D-ribose 1-diphosphate
Step 1 of 2: amidophosphoribosyltransferase (EC 2.4.2.14). Genes: P168DRAFT_265459 (A0A2I1DA54)
  5-phospho-beta-D-ribosylamine + L-glutamate + diphosphate = 5-phospho-alpha-D-ribose 1-diphosphate + L-glutamine + H2O [RHEA:14905]

Not placed at a step:
Other members. Genes: P168DRAFT_228536 (A0A2I1DD26)

Pathway: IMP biosynthesis via de novo pathway (purine metabolism) in Aspergillus campestris IBT 28561.
